Pyrimidine biosynthesis in Pseudomonas aeruginosa PAO1

Genome GCF_000006765.1 (Gammaproteobacteria); 10 of 10 orthologous groups present.

- PyrB, Asparta (COG0540; Hte carbamoyltransferase, catalytic subunit): PA0402 (NP_249093.1, 334 aa)
- PyrC, Dihydroorotase (COG0418; EC 3.5.2.3): PA3527 (NP_252217.1, 348 aa)
- AllB, Dihydroorotase (COG0044; EC 3.5.2.3): PA0401 (NP_249092.1, 423 aa), PA0441 (NP_249132.1, 479 aa), PA5541 (NP_254228.1, 445 aa)
- PyrD, Dihydroorotate dehydrogenase (COG0167; EC 1.3.5.2): PA0439 (NP_249130.1, 425 aa), PA3050 (NP_251740.1, 342 aa)
- PyrE, Orotate phosphoribosyltransferase (COG0461; EC 2.4.2.10): PA5331 (NP_254018.1, 213 aa)
- PyrF, Orotidine-5'-phosphate decarboxylase (COG0284; EC 4.1.1.23): PA2876 (NP_251566.1, 232 aa)
- Adk, Adenylate kinase (COG0563; EC 2.7.4.3): PA3686 (NP_252376.1, 215 aa), PA4799 (NP_253487.1, 192 aa)
- PyrH, Uridylate kinase (COG0528; EC 2.7.4.22): PA3654 (NP_252344.1, 245 aa)
- Ndk, Nucleoside diphosphate kinase (COG0105; EC 2.7.4.6): PA3807 (NP_252496.1, 143 aa)
- PyrG, CTP synthase (UTP-ammonia lyase) (COG0504; EC 6.3.4.2): PA2268 (NP_250958.1, 356 aa), PA3637 (NP_252327.1, 542 aa)
